Target: PLXNA3
Organism: Homo sapiens
Evidence: text mining, prediction, high-throughput screens or automatic expansion of pathway diagrams; not curated as such by hand
Identifier: P51805
Protein name: Plexin-A3

Text-mined or predicted regulation:
- Transcription factors without a cited paper, each regulates transcription of PLXNA3: EGR1, GATA3, HNF4A, TFAP2C [PAZAR, DoRothEA confidence D]; PRDM14 [HOCOMOCO, PAZAR, DoRothEA confidence C]